One subsystem of AGORA2 Alistipes onderdonkii ERR2230093, a genome-scale metabolic model of Alistipes onderdonkii ERR2230093, version 2.01: 7 reactions and 7 genes.

- D-Erythrose 4-phosphate + Water + Nicotinamide adenine dinucleotide ⇌ 4-Phospho-D-erythronate + 2 proton + Nicotinamide adenine dinucleotide - reduced in the cytosol. Erythrose 4-phosphate dehydrogenase (EC 1.2.1.72), encoded by ERR2230093.contigs.RAST.CDS.2544.
- 4-Phospho-D-erythronate + Nicotinamide adenine dinucleotide ⇌ proton + Nicotinamide adenine dinucleotide - reduced + 2-Oxo-3-hydroxy-4-phosphobutanoate in the cytosol. Erythronate 4-phosphate (4per) dehydrogenase (EC 1.1.1.290), encoded by ERR2230093.contigs.RAST.CDS.2676.
- L-glutamate + 2-Oxo-3-hydroxy-4-phosphobutanoate ⇌ 2-Oxoglutarate + O-Phospho-4-hydroxy-L-threonine in the cytosol. O-Phospho-4-hydroxy-L-threonine:2-oxoglutarate aminotransferase (EC 2.6.1.52), encoded by ERR2230093.contigs.RAST.CDS.1404.
- Water + O-Phospho-4-hydroxy-L-threonine → 4-Hydroxy-L-threonine + hydrogenphosphate in the cytosol. 4-Hydroxy-L-threonine synthase (EC 4.2.3.1), encoded by ERR2230093.contigs.RAST.CDS.184 or ERR2230093.contigs.RAST.CDS.1179.
- Nicotinamide adenine dinucleotide + O-Phospho-4-hydroxy-L-threonine ⇌ 2-Amino-3-oxo-4-phosphonooxybutyrate + proton + Nicotinamide adenine dinucleotide - reduced in the cytosol. NAD-dependent threonine 4-phosphate dehydrogenase (EC 1.1.1.262), encoded by ERR2230093.contigs.RAST.CDS.2167.
- 3-Amino-2-oxopropyl phosphate + 1-deoxy-D-xylulose 5-phosphate → 2 Water + proton + Pyridoxine 5-phosphate + hydrogenphosphate in the cytosol. pyridoxine 5-phosphate synthase (EC 2.6.99.2), encoded by ERR2230093.contigs.RAST.CDS.156.
- Glyceraldehyde 3-phosphate + L-glutamine + D-ribulose 5-phosphate(2-) → L-glutamate + 3 Water + proton + hydrogenphosphate + Pyridoxal 5-phosphate in the cytosol. Pyridoxine biosynthesis glutamine amidotransferase (EC 2.4.2.-), no gene assigned.

Genes: ERR2230093.contigs.RAST.CDS.184, ERR2230093.contigs.RAST.CDS.1179, ERR2230093.contigs.RAST.CDS.2544, ERR2230093.contigs.RAST.CDS.1404, ERR2230093.contigs.RAST.CDS.156, ERR2230093.contigs.RAST.CDS.2676, ERR2230093.contigs.RAST.CDS.2167

Subsystem: Vitamin B6 metabolism